MapMan bin: RNA biosynthesis > transcriptional regulation > transcriptional repression > transcriptional co-repressor (ECAP)
Species: Lactuca sativa
Database: MapMan bin assignment (PLAZA 5.0)
Identifier: 15.5.51.2
Parent bin: RNA biosynthesis > transcriptional regulation > transcriptional repression

Genes assigned to this bin (1):
- Lsat_1_v5_gn_8_137601
